Organism: Trichodelitschia bisporula. Proteins placed by automatic annotation (unreviewed entries).

Sub-pathway: L-alanine and anthranilate from L-kynurenine
Step 1 of 1: kynureninase (EC 3.7.1.3). Genes: BNA5 (EJ06DRAFT_532186, A0A6G1HRG8)
  L-kynurenine + H2O = anthranilate + L-alanine + H(+) [RHEA:16813]
  3-hydroxy-L-kynurenine + H2O = 3-hydroxyanthranilate + L-alanine + H(+) [RHEA:25143]

Pathway: L-kynurenine degradation (amino-acid degradation) in Trichodelitschia bisporula.
